Organism: Thioalkalivibrio sulfidiphilus HL-EbGr7. Proteins placed by automatic annotation (unreviewed entries).

Other members. Genes: Tgr7_2580 (B8GM68)

Pathway: osmoregulated periplasmic glucan (OPG) biosynthesis (glycan metabolism) in Thioalkalivibrio sulfidiphilus HL-EbGr7.
